A KEGG organism pathway
Organism: Finegoldia magna (Prokaryotes > Bacteria > other Bacillota > Finegoldia)
Projected from a reference pathway through KEGG orthologs, so not all of it need apply to this organism.

## Genes
  FMG_0481: transcription-repair coupling factor [K03723; EC 5.6.2.4]
  FMG_0900: excinuclease ABC subunit [K03701]
  FMG_0901: UvrABC system protein [K03702]
  FMG_0375: excinuclease ABC subunit [K03703]

Name of this pathway: Nucleotide excision repair - Finegoldia magna
KEGG pathway fma03420
Class: Genetic Information Processing > Replication and repair

Nucleotide excision repair (NER) is a mechanism to recognize and repair bulky DNA damage caused by compounds, environmental carcinogens, and exposure to UV-light. In humans hereditary defects in the NER pathway are linked to at least three diseases: xeroderma pigmentosum (XP), Cockayne syndrome (CS), and trichothiodystrophy (TTD). The repair of damaged DNA involves at least 30 polypeptides within two different sub-pathways of NER known as transcription-coupled repair (TCR-NER) and global genome repair (GGR-NER). TCR refers to the expedited repair of lesions located in the actively transcribed strand of genes by RNA polymerase II (RNAP II). In GGR-NER the first step of damage recognition involves XPC-hHR23B complex together with XPE complex (in prokaryotes, uvrAB complex). The following steps of GGR-NER and TCR-NER are similar.
